Hyaluronan biosynthesis in Daphoenositta chrysoptera

Class: Glycan biosynthesis. Proteins placed by automatic annotation (unreviewed entries).

Member: hyaluronan synthase (EC 2.4.1.212). Genes: Has2 (DAPCHR_R08595, A0A7K6FRS8)
  [hyaluronan](n) + UDP-N-acetyl-alpha-D-glucosamine = N-acetyl-beta-D-glucosaminyl-(1->4)-[hyaluronan](n) + UDP + H(+) [RHEA:20465]
  N-acetyl-beta-D-glucosaminyl-(1->4)-[hyaluronan](n) + UDP-alpha-D-glucuronate = [hyaluronan](n+1) + UDP + H(+) [RHEA:12528]
